Type IV secretion system in Xylella fastidiosa 9a5c

Genome GCF_000006725.1 (Gammaproteobacteria); 16 of 18 orthologous groups present.

- VirB1, Type IV secretion system lytic transglycosylase VirB1 (COG6031): XF_RS12145 (WP_010895199.1, 191 aa)
- VirB2, Type IV secretion/DNA transfer system pilin VirB2/TrbC (COG3838): XF_RS08920 (WP_042463304.1, 130 aa), XF_RS12160 (WP_069106970.1, 118 aa)
- VirB3, Type IV secretion system core protein VirB3 (COG3702): XF_RS12165 (WP_010895203.1, 122 aa)
- VirB4, Type IV secretion system ATPase VirB4 (COG3451): XF_RS12170 (WP_010895204.1, 815 aa)
- VirB6, Type IV secretion/DNA transfer system core protein VirB6, VirB6//TrbL family (COG3704): XF_RS12190 (WP_010895208.1, 348 aa)
- VirB8, Type IV secretion/DNA transfer system core protein VirB8 (COG3736): XF_RS12195 (WP_010895209.1, 273 aa)
- VirB9, Type IV secretion/DNA transfer system protein VirB9/TraO/TrbG/CagX (COG3504): XF_RS08900 (WP_010894506.1, 296 aa), XF_RS12200 (WP_010895210.1, 278 aa), XF_RS12355 (WP_010895236.1, 296 aa)
- VirB10, Type IV secretion/DNA transfer system protein VirB10/TraF (COG2948): XF_RS08890 (WP_010894504.1, 466 aa), XF_RS12205 (WP_010895211.1, 447 aa), XF_RS12345 (WP_042464052.1, 467 aa)
- VirB11, Type IV secretion system ATPase VirB11/Archaellum biosynthesis ATPase ArlI/FlaI (COG0630): XF_RS12210 (WP_042464027.1, 343 aa)
- VirD2, Type IV secretion/DNA transfer system DNA endonuclease (relaxase) VirD2 (COG3843): XF_RS12610 (WP_052262879.1, 458 aa)
- VirD4, Type IV secretion/DNA transfer system ATPase VirD4/TraG/TraD (COG3505): XF_RS12215 (WP_042464030.1, 669 aa)
- VirJ, Type IV secretion/DNA transfer system protein VirJ (COG3946): XF_RS03185 (WP_229716562.1, 259 aa), XF_RS11625 (WP_010895093.1, 452 aa)
- TraF, Type IV secretion/DNA transfer system protease TraF (COG4959): XF_RS08930 (WP_010894512.1, 178 aa)
- TrbD, Type IV secretion/DNA transfer system protein TrbD, VirB3/TrbD family (COG5268): XF_RS08915 (WP_010894508.1, 106 aa)
- TrbF, Type IV secretion/DNA transfer system protein TrbF, VirB8/TrbF family (COG3701): XF_RS08905 (WP_010894507.1, 238 aa), XF_RS12360 (WP_010895237.1, 238 aa)
- TrbL, Type IV secretion/DNA transfer system protein TrbL, VirB6//TrbL family (COG3846): XF_RS08875 (WP_042463301.1, 458 aa)
Not found in this genome: VirB5 (COG6032), VirB7 (COG6033)
